Galactose metabolism in Flaviaesturariibacter aridisoli

Class: Carbohydrate metabolism. Proteins placed by automatic annotation (unreviewed entries).

Member: galactokinase (EC 2.7.1.6). Genes: galK (E0486_04280, A0A4R4E2Z3)
  alpha-D-galactose + ATP = alpha-D-galactose 1-phosphate + ADP + H(+) [RHEA:13553]
Member: UDP-glucose 4-epimerase (EC 5.1.3.2). Genes: galE (E0486_00065, A0A4R4E739)
  UDP-alpha-D-glucose = UDP-alpha-D-galactose [RHEA:22168]
